Glycerophospholipid metabolism - Streptomyces fildesensis DSM 41987
KEGG pathway sfil00564
Organism: Streptomyces fildesensis DSM 41987 (Prokaryotes > Bacteria > Actinomycetota > Kitasatosporales)
Genes are placed on KEGG's reference pathway by orthology. The organism may not use every step.
Only part of this genome's gene assignments is listed here.
Class: Metabolism > Lipid metabolism

[Reactions]
* Phosphatidylcholine => Choline phosphate + 1,2-Diacyl-sn-glycerol. Phosphatidylcholine + H2O <=> 1,2-Diacyl-sn-glycerol + Choline phosphate (R01312, EC 3.1.4.3). Catalysed by phospholipase C: ACQFX6_34110.
* Phosphatidylethanolamine => Ethanolamine phosphate + 1,2-Diacyl-sn-glycerol. Phosphatidylethanolamine + H2O <=> 1,2-Diacyl-sn-glycerol + Ethanolamine phosphate (R02052, EC 3.1.4.3). Catalysed by phospholipase C: ACQFX6_34110.
* Phosphatidylglycerol => 1,2-Diacyl-sn-glycerol + 1,2-Diacyl-sn-glycerol. Phosphatidylglycerol + H2O <=> 1,2-Diacyl-sn-glycerol + sn-Glycerol 3-phosphate (R02027, EC 3.1.4.3). Catalysed by phospholipase C: ACQFX6_34110.
